UMP biosynthesis via salvage pathway in Paenibacillus pasadenensis

Class: Pyrimidine metabolism. Proteins placed by automatic annotation (unreviewed entries).

Sub-pathway: UMP from uracil
Step 1 of 1: uracil phosphoribosyltransferase (EC 2.4.2.9). Genes: upp (B8V81_0501, A0A2N5NDF1)
  UMP + diphosphate = 5-phospho-alpha-D-ribose 1-diphosphate + uracil [RHEA:13017]

Sub-pathway: UMP from uridine
Step 1 of 1: uridine/cytidine kinase (EC 2.7.1.48). Genes: udk (B8V81_0653, A0A2N5NBL7)
  cytidine + ATP = CMP + ADP + H(+) [RHEA:24674]
  uridine + ATP = UMP + ADP + H(+) [RHEA:16825]
